One subsystem of EMBL GEMs Nocardia veterana NBRC 100344, a genome-scale metabolic model of Nocardia veterana NBRC 100344: 6 reactions and 10 genes.
The model file names no subsystems; reactions are grouped by the subsystem or pathway that their identifiers have in BiGG, VMH, KEGG or MetaCyc, so a group may be only a fragment of its pathway.

reaction | equation | compartment | EC | gene rule | PMID
BMNMSHS | Mycothiol (reduced) + Bimane → 2 H+ + Bimane conjugated mycothiol (mtb) | cytosol | - | - | -
Cys-1D-myo-inositol 2-deoxy-D-glucopyranoside synthase | ATP + L-Cysteine + 1D-myo-inositol 2-deoxy-D-glucopyranoside → AMP + 2 H+ + Diphosphate + Cys-1D-myo-inositol 2-deoxy-D-glucopyranoside | cytosol | - | WP_040719480.1 | -
CYTBD2 | 2 H+ [cytosol] + Menaquinol 8 [cytosol] + 0.5 O2 [cytosol] → H2O [cytosol] + Menaquinone 8 [cytosol] + 2 H+ [extracellular space] | several | - | WP_040716222.1 and WP_040716225.1 and WP_083892679.1 and WP_083892684.1 | -
Formyl coa hydrolase | Formyl-CoA + H2O → CoA + Formate + H+ | cytosol | 3.1.2.10 | WP_040720187.1 | -
Peroxidase (multiple substrates) | Hydrogen peroxide + Methanol → Formaldehyde + 2 H2O | cytosol | 1.11.1.7 | WP_040721903.1 | -
Aldehyde dehydrogenase  formaldehyde  NAD | Formaldehyde + H2O + NAD+ → Formate + 2 H+ + NADH | cytosol | 1.2.1.46 | WP_040717875.1 or WP_040722490.1 or WP_040722497.1 | -

Genes: WP_040717875.1, WP_040722490.1, WP_040722497.1, WP_040719480.1, WP_040716222.1, WP_040716225.1, WP_083892679.1, WP_083892684.1, WP_040720187.1, WP_040721903.1

Subsystem: Redox Metabolism